A KEGG organism pathway
Organism: Streptomyces tendae (Prokaryotes > Bacteria > Actinomycetota > Streptomyces)
Genes are placed on KEGG's reference pathway by orthology. The organism may not use every step.
Only part of this genome's gene assignments is listed here.

Reaction sequence 1:
1) Propanoyl-CoA => (S)-Methylmalonyl-CoA. ATP + Propanoyl-CoA + HCO3- <=> ADP + Orthophosphate + (S)-Methylmalonyl-CoA (R01859, EC 6.4.1.3). Catalysed by acetyl-CoA/propionyl-CoA/long-chain acyl-CoA carboxylase, biotin carboxylase, biotin carboxyl carrier protein: F3L20_04435; propionyl-CoA/long-chain acyl-CoA carboxylase carboxyl transferase subunit: F3L20_04455; acyl-CoA carboxylase epsilon subunit: F3L20_04450.
2) (S)-Methylmalonyl-CoA <=> (R)-Methylmalonyl-CoA. (R)-Methylmalonyl-CoA <=> (S)-Methylmalonyl-CoA (R02765, EC 5.1.99.1). Catalysed by methylmalonyl-CoA/ethylmalonyl-CoA epimerase: mce (F3L20_06285).
3) (R)-Methylmalonyl-CoA <=> Succinyl-CoA (R00833, EC 5.4.99.2). Catalysed by methylmalonyl-CoA mutase, N-terminal domain: F3L20_04200.

Further reactions:
L-Leucine <=> 4-Methyl-2-oxopentanoate. L-Leucine + 2-Oxoglutarate <=> 4-Methyl-2-oxopentanoate + L-Glutamate (R01090, EC 2.6.1.42). Catalysed by branched-chain amino acid aminotransferase: F3L20_06845, F3L20_10150.
4-Methyl-2-oxopentanoate + Thiamin diphosphate => 3-Methyl-1-hydroxybutyl-ThPP. 4-Methyl-2-oxopentanoate + Thiamin diphosphate <=> 3-Methyl-1-hydroxybutyl-ThPP + CO2 (R07601, EC 1.2.4.4). Catalysed by 2-oxoisovalerate dehydrogenase E1 component subunit alpha: pdhA (F3L20_00245), pdhA (F3L20_00310); 2-oxoisovalerate dehydrogenase E1 component subunit beta: F3L20_00250, F3L20_00315.
3-Methyl-1-hydroxybutyl-ThPP + Enzyme N6-(lipoyl)lysine <=> [Dihydrolipoyllysine-residue (2-methylpropanoyl)transferase] S-(3-methylbutanoyl)dihydrolipoyllysine + Thiamin diphosphate (R07602, EC 1.2.4.4). Catalysed by 2-oxoisovalerate dehydrogenase E1 component subunit alpha: pdhA; 2-oxoisovalerate dehydrogenase E1 component subunit beta: F3L20_00250, F3L20_00315.
Enzyme N6-(dihydrolipoyl)lysine => Enzyme N6-(lipoyl)lysine. Enzyme N6-(dihydrolipoyl)lysine + NAD+ <=> Enzyme N6-(lipoyl)lysine + NADH + H+ (R07618, EC 1.8.1.4). Catalysed by dihydrolipoyl dehydrogenase: lpdA (F3L20_24450).
3-Methylcrotonyl-CoA => 3-Methylglutaconyl-CoA. ATP + 3-Methylcrotonyl-CoA + HCO3- <=> ADP + Orthophosphate + 3-Methylglutaconyl-CoA (R04138, EC 6.4.1.4). Catalysed by 3-methylcrotonyl-CoA carboxylase beta subunit: F3L20_27215.
(S)-3-Hydroxy-3-methylglutaryl-CoA => Acetoacetate. (S)-3-Hydroxy-3-methylglutaryl-CoA <=> Acetyl-CoA + Acetoacetate (R01360, EC 4.1.3.4). Catalysed by hydroxymethylglutaryl-CoA lyase: F3L20_27225.
3-Methyl-2-oxobutanoic acid + Thiamin diphosphate => 2-Methyl-1-hydroxypropyl-ThPP. 3-Methyl-2-oxobutanoic acid + Thiamin diphosphate <=> 2-Methyl-1-hydroxypropyl-ThPP + CO2 (R07599, EC 1.2.4.4). Catalysed by 2-oxoisovalerate dehydrogenase E1 component subunit alpha: pdhA; 2-oxoisovalerate dehydrogenase E1 component subunit beta: F3L20_00250, F3L20_00315.
2-Methyl-1-hydroxypropyl-ThPP + Enzyme N6-(lipoyl)lysine <=> [Dihydrolipoyllysine-residue (2-methylpropanoyl)transferase] S-(2-methylpropanoyl)dihydrolipoyllysine + Thiamin diphosphate (R07600, EC 1.2.4.4). Catalysed by 2-oxoisovalerate dehydrogenase E1 component subunit alpha: pdhA; 2-oxoisovalerate dehydrogenase E1 component subunit beta: F3L20_00250, F3L20_00315.
(S)-3-Methyl-2-oxopentanoic acid + Thiamin diphosphate => 2-Methyl-1-hydroxybutyl-ThPP. (S)-3-Methyl-2-oxopentanoic acid + Thiamin diphosphate <=> 2-Methyl-1-hydroxybutyl-ThPP + CO2 (R07603, EC 1.2.4.4). Catalysed by 2-oxoisovalerate dehydrogenase E1 component subunit alpha: pdhA; 2-oxoisovalerate dehydrogenase E1 component subunit beta: F3L20_00250, F3L20_00315.
Enzyme N6-(lipoyl)lysine + 2-Methyl-1-hydroxybutyl-ThPP => [Dihydrolipoyllysine-residue (2-methylpropanoyl)transferase] S-(2-methylbutanoyl)dihydrolipoyllysine + Thiamin diphosphate. 2-Methyl-1-hydroxybutyl-ThPP + Enzyme N6-(lipoyl)lysine <=> [Dihydrolipoyllysine-residue (2-methylpropanoyl)transferase] S-(2-methylbutanoyl)dihydrolipoyllysine + Thiamin diphosphate (R07604, EC 1.2.4.4). Catalysed by 2-oxoisovalerate dehydrogenase E1 component subunit alpha: pdhA; 2-oxoisovalerate dehydrogenase E1 component subunit beta: F3L20_00250, F3L20_00315.
2-Methylbut-2-enoyl-CoA => (2S,3S)-3-Hydroxy-2-methylbutanoyl-CoA. (2S,3S)-3-Hydroxy-2-methylbutanoyl-CoA <=> 2-Methylbut-2-enoyl-CoA + H2O (R04204, EC 4.2.1.17). Catalysed by enoyl-CoA hydratase: F3L20_06545; 3-hydroxyacyl-CoA dehydrogenase / enoyl-CoA hydratase / 3-hydroxybutyryl-CoA epimerase: F3L20_14890.
(2S,3S)-3-Hydroxy-2-methylbutanoyl-CoA <=> 2-Methylacetoacetyl-CoA. (2S,3S)-3-Hydroxy-2-methylbutanoyl-CoA + NAD+ <=> 2-Methylacetoacetyl-CoA + NADH + H+ (R04203, EC 1.1.1.35). Catalysed by 3-hydroxyacyl-CoA dehydrogenase / enoyl-CoA hydratase / 3-hydroxybutyryl-CoA epimerase: F3L20_14890.
2-Methylacetoacetyl-CoA => Propanoyl-CoA + Acetyl-CoA. Propanoyl-CoA + Acetyl-CoA <=> CoA + 2-Methylacetoacetyl-CoA (R00927, EC 2.3.1.16). Catalysed by acetyl-CoA acyltransferase: F3L20_12310.
Acetyl-CoA <=> Acetoacetyl-CoA. 2 Acetyl-CoA <=> CoA + Acetoacetyl-CoA (R00238, EC 2.3.1.16, 2.3.1.9). Catalysed by acetyl-CoA C-acetyltransferase: F3L20_02615, F3L20_06290, F3L20_14885, F3L20_28665; acetyl-CoA acyltransferase: F3L20_12310.
2-Methylprop-2-enoyl-CoA => (S)-3-Hydroxyisobutyryl-CoA. 2-Methylprop-2-enoyl-CoA + H2O <=> (S)-3-Hydroxyisobutyryl-CoA (R04224, EC 4.2.1.17). Catalysed by enoyl-CoA hydratase: F3L20_06545; 3-hydroxyacyl-CoA dehydrogenase / enoyl-CoA hydratase / 3-hydroxybutyryl-CoA epimerase: F3L20_14890.
(S)-Methylmalonate semialdehyde => Methylmalonate. (S)-Methylmalonate semialdehyde + NAD+ + H2O <=> Methylmalonate + NADH + H+ (R03869, EC 1.2.1.3). Catalysed by aldehyde dehydrogenase (NAD+): F3L20_01750, F3L20_04395, F3L20_09300, F3L20_32185, F3L20_33550.
3-Methylcrotonyl-CoA <=> 3-Hydroxyisovaleryl-CoA. 3-Hydroxyisovaleryl-CoA <=> 3-Methylcrotonyl-CoA + H2O (R04137, EC 4.2.1.17). Catalysed by enoyl-CoA hydratase: F3L20_06545; 3-hydroxyacyl-CoA dehydrogenase / enoyl-CoA hydratase / 3-hydroxybutyryl-CoA epimerase: F3L20_14890.
Acetoacetate => Acetoacetyl-CoA. ATP + Acetoacetate + CoA <=> AMP + Diphosphate + Acetoacetyl-CoA (R01357, EC 6.2.1.16). Catalysed by acetoacetyl-CoA synthetase: F3L20_10885.
L-Valine <=> 3-Methyl-2-oxobutanoic acid. L-Valine + 2-Oxoglutarate <=> 3-Methyl-2-oxobutanoic acid + L-Glutamate (R01214, EC 2.6.1.42). Catalysed by branched-chain amino acid aminotransferase: F3L20_06845, F3L20_10150.
L-Valine <=> 3-Methyl-2-oxobutanoic acid. L-Valine + H2O + NAD+ <=> 3-Methyl-2-oxobutanoic acid + Ammonia + NADH + H+ (R01434, EC 1.4.1.23). Catalysed by valine dehydrogenase (NAD+): F3L20_30830.
2-Methyl-3-oxopropanoate => Propanoyl-CoA. 2-Methyl-3-oxopropanoate + CoA + NAD+ <=> Propanoyl-CoA + CO2 + NADH + H+ (R00922, EC 1.2.1.27). Catalysed by malonate-semialdehyde dehydrogenase (acetylating) / methylmalonate-semialdehyde dehydrogenase: mmsA (F3L20_26960).
L-Isoleucine <=> (S)-3-Methyl-2-oxopentanoic acid. L-Isoleucine + 2-Oxoglutarate <=> (S)-3-Methyl-2-oxopentanoic acid + L-Glutamate (R02199, EC 2.6.1.42). Catalysed by branched-chain amino acid aminotransferase: F3L20_06845, F3L20_10150.
L-3-Aminoisobutanoate <=> (S)-Methylmalonate semialdehyde. L-3-Aminoisobutanoate + 2-Oxoglutarate <=> (S)-Methylmalonate semialdehyde + L-Glutamate (R04188, EC 2.6.1.22). Catalysed by 4-aminobutyrate aminotransferase / (S)-3-amino-2-methylpropionate transaminase / 5-aminovalerate transaminase: gabT (F3L20_07530).

This pathway is Valine, leucine and isoleucine degradation - Streptomyces tendae.
KEGG pathway stee00280
Class: Metabolism > Amino acid metabolism
